Terpenoid backbone biosynthesis - Aspergillus fischeri
KEGG pathway nfi00900
Organism: Aspergillus fischeri (Eukaryotes > Fungi > Ascomycetes > Eurotiomycetes)
Genes are placed on KEGG's reference pathway by orthology. The organism may not use every step.
Class: Metabolism > Metabolism of terpenoids and polyketides

Terpenoids, also known as isoprenoids, are a large class of natural products consisting of isoprene (C5) units. There are two biosynthetic pathways, the mevalonate pathway and the non-mevalonate pathway or the MEP/DOXP pathway, for the terpenoid building blocks: isopentenyl diphosphate (IPP) and dimethylallyl diphosphate (DMAPP). The action of prenyltransferases then generates higher-order building blocks: geranyl diphosphate (GPP), farsenyl diphosphate (FPP), and geranylgeranyl diphosphate (GGPP), which are the precursors of monoterpenoids (C10), sesquiterpenoids (C15), and diterpenoids (C20), respectively. Condensation of these building blocks gives rise to the precursors of sterols (C30) and carotenoids (C40). The MEP/DOXP pathway is absent in higher animals and fungi, but in green plants the MEP/DOXP and mevalonate pathways co-exist in separate cellular compartments. The MEP/DOXP pathway, operating in the plastids, is responsible for the formation of essential oil monoterpenes and linalyl acetate, some sesquiterpenes, diterpenes, and carotenoids and phytol. The mevalonate pathway, operating in the cytosol, gives rise to triterpenes, sterols, and most sesquiterpenes.

C5 isoprenoid biosynthesis, mevalonate pathway (module M00095, complete in this genome):
(1) Acetyl-CoA <=> Acetoacetyl-CoA. 2 Acetyl-CoA <=> CoA + Acetoacetyl-CoA (R00238, EC 2.3.1.9). Catalysed by acetyl-CoA C-acetyltransferase: NFIA_060080, NFIA_096700.
(2) Acetoacetyl-CoA + Acetyl-CoA => (S)-3-Hydroxy-3-methylglutaryl-CoA. (S)-3-Hydroxy-3-methylglutaryl-CoA + CoA <=> Acetyl-CoA + H2O + Acetoacetyl-CoA (R01978, EC 2.3.3.10). Catalysed by hydroxymethylglutaryl-CoA synthase: NFIA_066630, NFIA_100020.
(3) (S)-3-Hydroxy-3-methylglutaryl-CoA => (R)-Mevalonate. (R)-Mevalonate + CoA + 2 NADP+ <=> (S)-3-Hydroxy-3-methylglutaryl-CoA + 2 NADPH + 2 H+ (R02082, EC 1.1.1.34). Catalysed by hydroxymethylglutaryl-CoA reductase (NADPH): NFIA_009850, NFIA_014400, NFIA_036050.
(4) (R)-Mevalonate => (R)-5-Phosphomevalonate. ATP + (R)-Mevalonate <=> ADP + (R)-5-Phosphomevalonate (R02245, EC 2.7.1.36). Catalysed by mevalonate kinase: NFIA_108390.
(5) (R)-5-Phosphomevalonate => (R)-5-Diphosphomevalonate. ATP + (R)-5-Phosphomevalonate <=> ADP + (R)-5-Diphosphomevalonate (R03245, EC 2.7.4.2). Catalysed by phosphomevalonate kinase: NFIA_076530.
(6) (R)-5-Diphosphomevalonate => Isopentenyl diphosphate. ATP + (R)-5-Diphosphomevalonate <=> ADP + Orthophosphate + Isopentenyl diphosphate + CO2 (R01121, EC 4.1.1.33). Catalysed by diphosphomevalonate decarboxylase: NFIA_109090.
(7) Isopentenyl diphosphate <=> Dimethylallyl diphosphate (R01123, EC 5.3.3.2). Catalysed by isopentenyl-diphosphate Delta-isomerase: NFIA_056850.

C10-C20 isoprenoid biosynthesis, non-plant eukaryotes (module M00367, complete in this genome):
(1) Dimethylallyl diphosphate + Isopentenyl diphosphate => Geranyl diphosphate. Dimethylallyl diphosphate + Isopentenyl diphosphate <=> Diphosphate + Geranyl diphosphate (R01658, EC 2.5.1.1). Catalysed by farnesyl diphosphate synthase: NFIA_039630; geranylgeranyl diphosphate synthase, type III: NFIA_009870, NFIA_012360, NFIA_024220, NFIA_096070.
(2) Geranyl diphosphate + Isopentenyl diphosphate => trans,trans-Farnesyl diphosphate. Geranyl diphosphate + Isopentenyl diphosphate <=> Diphosphate + trans,trans-Farnesyl diphosphate (R02003, EC 2.5.1.10). Catalysed by farnesyl diphosphate synthase: NFIA_039630; geranylgeranyl diphosphate synthase, type III: NFIA_009870, NFIA_012360, NFIA_024220, NFIA_096070.
(3) trans,trans-Farnesyl diphosphate + Isopentenyl diphosphate => Geranylgeranyl diphosphate. trans,trans-Farnesyl diphosphate + Isopentenyl diphosphate <=> Diphosphate + Geranylgeranyl diphosphate (R02061, EC 2.5.1.29). Catalysed by geranylgeranyl diphosphate synthase, type III: NFIA_009870, NFIA_012360, NFIA_024220, NFIA_096070.

Further reactions:
- trans-Anhydromevalonate 5-phosphate => Isopentenyl phosphate. trans-Anhydromevalonate 5-phosphate <=> Isopentenyl phosphate + CO2 (R12895, EC 4.1.1.126). Catalysed by flavin prenyltransferase: NFIA_026000.
- trans,trans-Farnesyl diphosphate => ditrans,polycis-Polyprenyl diphosphate. trans,trans-Farnesyl diphosphate + n Isopentenyl diphosphate <=> ditrans,polycis-Polyprenyl diphosphate + n Diphosphate (R05556, EC 2.5.1.87). Catalysed by ditrans,polycis-polyprenyl diphosphate synthase: NFIA_104830; dehydrodolichyl diphosphate syntase complex subunit NUS1: NFIA_096500.
- trans,trans-Farnesyl diphosphate => all-trans-Hexaprenyl diphosphate. trans,trans-Farnesyl diphosphate + 3 Isopentenyl diphosphate <=> all-trans-Hexaprenyl diphosphate + 3 Diphosphate (R09245, EC 2.5.1.83). Catalysed by hexaprenyl diphosphate synthase: NFIA_071130.
- trans,trans-Farnesyl diphosphate => S-Farnesyl protein. trans,trans-Farnesyl diphosphate + Protein-cysteine <=> S-Farnesyl protein + Diphosphate (R09844, EC 2.5.1.58). Catalysed by protein farnesyltransferase subunit beta: NFIA_105740; protein farnesyltransferase/geranylgeranyltransferase type-1 subunit alpha: NFIA_108370.
- S-Farnesyl protein => Protein C-terminal S-farnesyl-L-cysteine. S-Farnesyl protein + H2O <=> Protein C-terminal S-farnesyl-L-cysteine + Peptide (R09845, EC 3.4.24.84). Catalysed by STE24 endopeptidase: NFIA_108610; intramembrane prenyl-peptidase: NFIA_051440.
- Protein C-terminal S-farnesyl-L-cysteine => Protein C-terminal S-farnesyl-L-cysteine methyl ester. S-Adenosyl-L-methionine + Protein C-terminal S-farnesyl-L-cysteine <=> S-Adenosyl-L-homocysteine + Protein C-terminal S-farnesyl-L-cysteine methyl ester (R04496, EC 2.1.1.100). Catalysed by protein-S-isoprenylcysteine O-methyltransferase: NFIA_084050.
- Farnesylcysteine => 2-trans,6-trans-Farnesal. Farnesylcysteine + Oxygen + H2O <=> 2-trans,6-trans-Farnesal + L-Cysteine + Hydrogen peroxide (R09562, EC 1.8.3.5, 1.8.3.6). Catalysed by prenylcysteine oxidase / farnesylcysteine lyase: NFIA_067810.
- Geranylgeranyl diphosphate => all-trans-Hexaprenyl diphosphate. Geranylgeranyl diphosphate + 2 Isopentenyl diphosphate <=> all-trans-Hexaprenyl diphosphate + 2 Diphosphate (R09246, EC 2.5.1.82). Catalysed by hexaprenyl diphosphate synthase: NFIA_071130.

Compounds on the reference map, across all species:
Pyruvate; Acetyl-CoA; D-Glyceraldehyde 3-phosphate; Isopentenyl diphosphate; Dimethylallyl diphosphate; Acetoacetyl-CoA; Geranyl diphosphate; Geranylgeranyl diphosphate; (S)-3-Hydroxy-3-methylglutaryl-CoA; (R)-Mevalonate; trans,trans-Farnesyl diphosphate; (R)-5-Phosphomevalonate; (2E,6E)-Farnesol; (R)-5-Diphosphomevalonate; all-trans-Hexaprenyl diphosphate; cis-1,4-Polyisoprene; 2-trans,6-trans-Farnesal; all-trans-Nonaprenyl diphosphate; all-trans-Octaprenyl diphosphate; all-trans-Heptaprenyl diphosphate; Protein C-terminal S-farnesyl-L-cysteine; di-trans,poly-cis-Undecaprenyl diphosphate; Protein C-terminal S-farnesyl-L-cysteine methyl ester; Phytyl diphosphate; ditrans,polycis-Polyprenyl diphosphate; Polyprenol; 2-C-Methyl-D-erythritol 4-phosphate; 4-(Cytidine 5'-diphospho)-2-C-methyl-D-erythritol; 2-Phospho-4-(cytidine 5'-diphospho)-2-C-methyl-D-erythritol; 1-Deoxy-D-xylulose 5-phosphate; 2-C-Methyl-D-erythritol 2,4-cyclodiphosphate; 1-Hydroxy-2-methyl-2-butenyl 4-diphosphate; Isoprene; 2-cis,6-trans-Farnesyl diphosphate; all-trans-Decaprenyl diphosphate; trans,octacis-Decaprenyl diphosphate; Farnesylcysteine; 2-cis,6-cis-Farnesyl diphosphate; tritrans,heptacis-Undecaprenyl diphosphate; trans,polycis-Polyprenyl diphosphate; S-Farnesyl protein; trans,trans-Farnesyl phosphate; Isopentenyl phosphate; (R)-Mevalonate 3-phosphate; (R)-Mevalonate 3,5-bisphosphate; trans-Anhydromevalonate 5-phosphate

Modules complete in this genome:
- C10-C20 isoprenoid biosynthesis, non-plant eukaryotes (M00367)
- C5 isoprenoid biosynthesis, mevalonate pathway (M00095)

Related pathways:
- Glycolysis / Gluconeogenesis; Steroid biosynthesis; Ubiquinone and other terpenoid-quinone biosynthesis; Cysteine and methionine metabolism; Indole diterpene alkaloid biosynthesis; N-Glycan biosynthesis; Diterpenoid biosynthesis; Carotenoid biosynthesis; Sesquiterpenoid and triterpenoid biosynthesis
